Pentose phosphate pathway in Alkalibaculum sporogenes

Class: Carbohydrate degradation. Proteins placed by automatic annotation (unreviewed entries).

Sub-pathway: D-ribulose 5-phosphate from D-glucose 6-phosphate (oxidative stage)
Step 3 of 3: phosphogluconate dehydrogenase (NADP(+)-dependent, decarboxylating) (EC 1.1.1.44). Genes: gndA (GC105_06410, A0A6A7K871)
  6-phospho-D-gluconate + NADP(+) = D-ribulose 5-phosphate + CO2 + NADPH [RHEA:10116]
